Organism: Beta vulgaris subsp. vulgaris
Source: MapMan bin assignment (MapMan store resource 534)

Primary active (145):
bv1_001120_gjid, bv1_001370_pzpo, bv1_002620_mczy, bv1_004960_isam, bv1_006320_egdw, bv1_010070_esky, bv1_010980_ftdh, bv1_015170_oiyk, bv1_015960_iztr, bv1_017090_axnd, bv1_017650_ttis, bv1_018240_rwsk, bv1_020690_xtxt, bv2_026830_asay, bv2_033500_xhhk, bv2_033820_mryc, bv2_036040_gisw, bv2_036070_guxr, bv2_036890_twcg, bv2_037180_ecra, bv2_040880_qptm, bv2_040910_gkpm, bv2_043400_msgr, bv2_043420_qkgm, bv2_043550_pccg,
bv2_045980_jgtu, bv2_046570_sjfj, bv2_047150_sxdf, bv2_047710_fecm, bv3_052670_hiwj, bv3_052680_rsmn, bv3_052700_pueq, bv3_052720_ghoj, bv3_053040_ipzk, bv3_061630_xsuc, bv3_061900_zdmx, bv3_066620_jqso, bv3_066890_xqtu, bv4_072380_wqjo, bv4_073090_fahs, bv4_074640_jzzm, bv4_079630_zacs, bv4_081790_rqce, bv4_084360_ewnm, bv4_084660_swcq, bv4_086120_cwuk, bv4_087460_xcgy, bv4_089340_tewd, bv4_090810_wpsj, bv4_092050_gwhe,
bv5_099500_tzkz, bv5_099530_dtfi, bv5_099610_gysm, bv5_100470_nxem, bv5_100480_xcnx, bv5_101360_wyjt, bv5_102500_ozdh, bv5_106640_gxrk, bv5_107520_onqs, bv5_109050_pakw, bv5_115320_kaox, bv5_116010_ecar, bv5_116040_ksnk, bv5_116050_patw, bv5_120080_mwsw, bv5_120240_aqgf, bv5_123850_xjpt, bv5_125080_icuw, bv5_127000_cxrg, bv5_127060_wgsx, bv6_127490_qead, bv6_128130_pfjw, bv6_129810_toif, bv6_132820_uxzi, bv6_134800_ifmu,
bv6_140880_gatu, bv6_142820_wkem, bv6_147770_zgmg, bv6_148230_nsuc, bv6_151560_tgpf, bv6_153720_yppe, bv6_155060_kjgn, bv6_155350_jetw, bv7_156680_cnmy, bv7_156850_ehfm, bv7_159340_dhaj, bv7_159990_gfrk, bv7_160000_tazi, bv7_160010_yrsz, bv7_161500_wxtj, bv7_162080_znip, bv7_162500_jinz, bv7_163190_kgqm, bv7_164770_ghhf, bv7_164780_mzaw, bv7_165990_zitp, bv7_168330_mcdr, bv7_168900_htsw, bv7_170370_dnzr, bv7_172220_fhnq,
bv7_174680_swst, bv7_177670_ygfs, bv7_177860_gzfm, bv8_182370_rzuq, bv8_187450_fcak, bv8_188370_zuky, bv8_188940_zzzp, bv8_189800_fnpj, bv8_192430_rysg, bv8_193170_cnng, bv8_195500_wwcy, bv8_195550_zfgu, bv8_197460_sifu, bv8_197930_mcjc, bv8_198100_cgfo, bv8_198370_pqfr, bv8_198970_zomg, bv9_205430_jkwh, bv9_206620_zpho, bv9_208000_fcya, bv9_208010_isqd, bv9_211400_mrrc, bv9_215000_oxmq, bv9_216880_hkhd, bv9_217640_qmpa,
bv9_219460_zhcs, bv9_220080_zyoj, bv9_220100_ioks, bv9_220300_mzaj, bv9_223000_jfik, bv9_223310_mifr, bv9_223320_ephz, bv9_224870_kgfn, bv_002890_kwui, bv_003010_twck, bv_003610_xqqu, bv_004220_eoei, bv_005350_rfnt, bv_007860_otox, bv_011660_mrfn, bv_012030_qtir, bv_012190_ugca, bv_013210_ohae, bv_027530_raik, bv_031450_zzod

Carrier-mediated (683):
bv8_192110_ydxo, bv8_193320_sxin, bv3_049160_fsxp, bv5_108010_yjdg, bv6_155840_fogw, bv8_184640_rhoc, bv_015070_caur, bv4_072630_xjai, bv7_160560_rhfn, bv2_045810_dazw, bv5_115240_gmne, bv9_219390_qgqq, bv5_100560_ajpa, bv3_061190_owyj, bv1_021660_ejwm, bv3_064300_ycqw, bv9_222260_pdzu, bv6_136070_jajm, bv6_134290_hykx, bv6_135080_tfqc, bv4_072640_xckh, bv5_116470_eujm, bv9_211190_kimi, bv3_069080_ejow, bv5_115460_irxd,
bv2_036510_utyd, bv1_000660_mpuq, bv8_183310_fuwj, bv6_148240_ajye, bv5_118490_sxgg, bv5_116840_rcst, bv9_222700_jdeg, bv4_070960_ziqp, bv5_125960_gfmq, bv2_032180_jtey, bv2_037320_anoz, bv4_083260_odkk, bv3_052450_dyma, bv3_053620_gntg, bv1_000740_fkrd, bv6_136550_qasa, bv9_203440_sggq, bv4_095370_sppf, bv5_115300_cjoq, bv9_216630_mxoa, bv7_163970_ewqi, bv8_193650_pucr, bv2_042710_anzz, bv7_160750_tjnx, bv7_178510_adqf,
bv6_128840_qhip, bv3_061870_sncj, bv5_120930_mqto, bv5_115290_cjtr, bv4_094070_gkmm, bv3_051650_tjdk, bv9_213170_wnyw, bv2_044490_enjt, bv3_059650_igcz, bv1_017140_fmrj, bv6_154300_yemu, bv9_212780_gxzu, bv3_051420_ggdn, bv4_073280_aaao, bv7_161990_zhtx, bv1_005190_zjna, bv4_091160_zfua, bv3_063450_oigm, bv9_220250_rozx, bv6_148990_wzwr, bv9_220140_nntc, bv1_001860_nkmm, bv_027920_xikg, bv_013340_xhnt, bv1_003500_unja,
bv7_170140_ezik, bv_029040_jdey, bv3_067230_yueg, bv6_143200_hyhq, bv7_159790_ftfc, bv2_028450_ijnn, bv7_173140_eexc, bv1_009250_xmsm, bv7_174600_qjnr, bv5_099680_qewf, bv9_202750_dgpt, bv6_149350_agyc, bv_010680_tsww, bv5_105810_pzez, bv8_196360_kwft, bv1_011080_rcut, bv4_082590_titd, bv8_185140_dfwh, bv6_132580_zkyr, bv2_027020_qtpw, bv2_039960_qqqi, bv4_072340_fsat, bv5_115310_quse, bv7_177350_yaxh, bv9_213990_onfs,
bv3_048540_hrgg, bv1_015950_zugk, bv1_015320_mhxf, bv3_053630_jhrd, bv1_018940_sjgx, bv8_185110_tyjs, bv5_124860_zpft, bv6_155830_fqma, bv8_194590_gutq, bv1_009360_unoc, bv8_201350_peqx, bv8_189420_rnpq, bv6_131710_mndk, bv9_221170_mhoj, bv2_045240_joja, bv1_012980_mjxa, bv3_056650_pnaf, bv3_051270_yypp, bv4_083280_zeom, bv2_032750_hwas, bv3_056320_wfdf, bv6_140970_nxmq, bv6_140930_wtre, bv1_014090_cran, bv7_157940_frjp,
bv7_170400_nzch, bv5_113510_yqfc, bv1_006450_xkmw, bv9_218670_catm, bv_008940_grar, bv8_195530_sxjq, bv8_182550_kstq, bv6_139010_akzu, bv2_038040_xuej, bv5_117050_hsxn, bv5_122400_joma, bv9_221160_sttt, bv3_056090_pfgw, bv1_014020_yupr, bv4_084350_erjh, bv4_089680_zfce, bv4_097430_uchh, bv6_149110_dpky, bv4_071530_yiwe, bv2_037080_ecai, bv6_138860_fzyg, bv4_082540_dkgr, bv9_206800_eujd, bv3_066530_wtnr, bv3_064280_yoer,
bv6_131820_wume, bv5_125950_owpo, bv6_142080_zhow, bv2_028000_kfpo, bv6_152060_mtae, bv5_097840_nwyy, bv7_167460_ztdj, bv6_140920_nhqt, bv_003350_iuqc, bv3_049150_tudh, bv7_178070_ynmu, bv6_127800_chpr, bv_010950_yxpu, bv9_223080_xntz, bv4_083290_smzt, bv1_005450_ufji, bv8_185310_ctst, bv4_085850_mqjw, bv6_137580_wnrf, bv4_094300_oxcm, bv1_013690_sufe, bv3_068210_rdqg, bv4_071200_tyao, bv5_103940_qmds, bv5_101160_ythz,
bv6_145400_ufcg, bv1_007660_nzjh, bv7_172870_irmg, bv9_203420_utym, bv5_115530_icik, bv1_001550_ptqf, bv8_192800_rntx, bv9_215740_xomy, bv7_170130_eynj, bv4_094170_rgdi, bv4_078140_jkzt, bv1_011380_jiae, bv9_217740_uajm, bv2_041820_irum, bv1_010700_fraj, bv7_157310_kkqn, bv9_223880_tcdo, bv8_192900_ktya, bv4_078620_rija, bv7_162980_fgyg, bv5_113190_hhfu, bv9_210920_jfqt, bv1_004490_tyfq, bv3_050360_rawz, bv6_135210_dfgz,
bv7_174910_mfuu, bv9_222860_dmzk, bv5_123500_nyxm, bv2_032110_pynr, bv5_108100_tpqz, bv5_097760_qnkp, bv_002550_dsfn, bv3_049950_gzcg, bv5_101800_htur, bv8_192620_dads, bv6_135220_qpwq, bv2_044590_etnf, bv4_085390_tdku, bv1_011400_arxe, bv3_063090_cnrg, bv5_099650_hhkf, bv6_151520_csfx, bv9_205160_jqdw, bv8_192100_tpgf, bv6_154120_fnqh, bv_035560_dars, bv6_140900_ptsg, bv5_103350_fzqy, bv9_222410_hdjf, bv5_114940_uxxg,
bv3_050630_qytm, bv2_043210_nsir, bv8_196810_nzzy, bv1_009140_xuem, bv2_047380_xtjy, bv_009790_mqfe, bv2_039950_pcqh, bv7_175130_rooy, bv1_012350_gwcc, bv6_154760_nipz, bv_037470_irms, bv1_017040_zsmp, bv6_145900_cdpe, bv6_154750_tpcu, bv9_212770_duhc, bv5_126140_jhai, bv6_148220_sazt, bv5_101120_supk, bv7_172480_gqia, bv7_161270_zkkk, bv1_000050_ctkw, bv2_034510_ifim, bv8_184770_ifjr, bv7_156640_qnay, bv2_043250_shdo,
bv1_014600_qjpk, bv3_057090_jpgy, bv9_214340_xemu, bv9_210940_fiqc, bv_041010_pkfi, bv_008720_sucs, bv6_142980_tift, bv2_046750_sdzn, bv8_191850_yunr, bv6_137850_hhqq, bv9_219100_wute, bv7_163870_rxhq, bv5_109630_rksq, bv4_083400_jkji, bv1_003560_srxo, bv4_083330_oekd, bv6_130120_uxpp, bv7_160550_xdnt, bv9_215780_myjq, bv6_132890_oton, bv8_185320_cdyx, bv3_069610_eapk, bv8_183570_semg, bv_007400_sszk, bv6_131720_jqqk,
bv4_071680_fstq, bv5_112890_mydf, bv6_135240_odyz, bv4_075150_pnwi, bv5_101690_wuda, bv7_172200_jngj, bv9_215530_dukz, bv2_047120_gpmr, bv4_096950_ftmt, bv_002530_xdxe, bv3_062920_ppmy, bv2_042770_keka, bv5_119830_kmyx, bv8_190060_osyg, bv9_222390_ntix, bv1_019980_wexc, bv9_203770_oixo, bv4_082550_cdzx, bv8_197090_cxcd, bv7_175480_ducj, bv_005140_kxpq, bv7_169870_eopw, bv9_220780_hcsw, bv3_068440_nthw, bv_003070_zitj,
bv7_164060_wncp, bv1_001240_xrne, bv6_139620_ihgx, bv6_131430_pkia, bv8_182990_afqo, bv3_051190_wxym, bv3_065700_oxzi, bv7_160540_njrm, bv5_115550_fwmx, bv1_013520_mkik, bv7_177660_mnog, bv6_149160_jraq, bv6_140910_eohc, bv2_028490_gjou, bv1_011360_ghcj, bv4_084170_rnow, bv2_028480_henh, bv5_112170_hauz, bv7_157990_noks, bv5_103720_cosj, bv5_099630_gtff, bv5_114590_pdsr, bv_025200_wwft, bv_012950_mytm, bv8_187580_sdyx,
bv5_120400_jtny, bv8_193430_icss, bv6_133300_yecs, bv6_149360_grfy, bv1_007910_ycni, bv3_049140_chgz, bv4_075980_knjf, bv2_029670_gtkk, bv9_205250_smto, bv5_105290_ipcw, bv1_019990_pxrc, bv6_127610_dzyj, bv2_025610_jnoc, bv1_020040_taaj, bv6_142780_eqgx, bv2_034190_kgxr, bv7_172500_jhax, bv7_165810_eekt, bv6_146500_ndso, bv9_213180_ixku, bv1_001670_oono, bv6_150160_tnge, bv7_176210_tefh, bv8_194610_zorw, bv_012880_tgcx,
bv7_172890_rpre, bv5_112910_uknz, bv3_049120_wxxy, bv7_180120_qgdm, bv9_222270_dhnx, bv3_060140_qndu, bv4_080430_kpwm, bv5_112090_hzqc, bv9_203100_pswr, bv5_099290_qisp, bv1_001560_fgwn, bv6_136060_onfa, bv1_001540_xzdn, bv1_008230_xjsc, bv1_013310_eeiw, bv8_196040_cern, bv7_165060_knnt, bv6_154380_aptd, bv9_219970_xecf, bv2_024230_jayh, bv_004780_erug, bv9_222370_xsdy, bv_004340_nzjr, bv3_061910_jaxy, bv2_024440_eetw,
bv2_037070_iuww, bv3_049130_hrwm, bv6_153450_mnrw, bv9_222280_ynsk, bv5_099200_zpij, bv1_005870_ipmu, bv9_213950_asqq, bv6_149150_dnus, bv4_073790_pnjt, bv1_007940_epug, bv2_029840_aqhf, bv8_187560_fnki, bv4_091630_zyoo, bv1_004390_xiqq, bv2_029700_pfgu, bv5_106010_qyia, bv7_173330_nupg, bv6_152500_sjpi, bv4_077040_zyrf, bv_015790_wmro, bv1_012830_aofx, bv_013290_doyg, bv8_185120_ngyr, bv_027700_afor, bv_038560_jahq,
bv5_123010_fnfe, bv7_175570_cewa, bv3_069040_ryth, bv2_031870_hreu, bv6_134920_pwcj, bv6_155520_tesc, bv5_109680_ukys, bv3_054860_wjth, bv8_194260_wesz, bv7_177770_ajme, bv5_098450_cqnk, bv1_012230_uryq, bv4_082570_riot, bv7_178500_eosp, bv2_046760_tquf, bv2_044180_jshi, bv8_181530_fpga, bv2_032760_rmmt, bv6_154680_jyzp, bv6_137430_uxkf, bv_005200_nted, bv_015260_ckez, bv6_155510_rgys, bv4_097050_zhzz, bv1_017940_tjmp,
bv6_155380_roxe, bv9_215520_prze, bv5_105790_ryzh, bv2_042830_qwdm, bv_013570_qxdk, bv9_212790_fihz, bv4_089070_qtra, bv8_198240_anxn, bv2_030010_hror, bv5_100650_wrkf, bv5_102570_qgiz, bv4_084850_qmrd, bv5_115190_kyfn, bv1_001880_sums, bv8_181020_apin, bv9_222060_xejm, bv1_017030_kxfa, bv9_205740_xppn, bv9_219090_kxqj, bv3_052540_ajrk, bv6_133560_aski, bv5_124870_ydpo, bv1_013700_rqxi, bv7_166070_adiu, bv7_175770_ufry,
bv4_095750_qknz, bv6_133810_xukd, bv4_075070_ktki, bv6_138870_pzec, bv5_105800_ynfe, bv5_102460_pgek, bv3_049110_qgnh, bv_004980_rjip, bv2_030090_hets, bv3_064630_wcnz, bv5_107820_cmoe, bv4_075060_akem, bv4_076970_iwej, bv6_143190_zduk, bv7_173510_kuhu, bv5_103240_rdcn, bv9_225620_kyqd, bv5_115690_zuju, bv_014630_ghzh, bv6_138910_fdtp, bv2_032120_iuxa, bv6_155790_wifa, bv7_170210_onnc, bv4_092360_kowi, bv2_029680_jmxw,
bv6_138890_erjw, bv5_112640_jkct, bv2_029380_yrne, bv6_129500_cgog, bv3_050440_kxfp, bv3_065660_tjht, bv3_054850_pyaq, bv5_122410_owkd, bv1_006370_qfxe, bv1_015330_ayoi, bv4_085410_zfnk, bv2_040480_iizg, bv4_083320_kspm, bv1_019690_gzfp, bv7_166080_kawe, bv8_200290_ujgk, bv6_156430_huut, bv2_025620_cwua, bv_007710_rfey, bv3_056490_hthk, bv2_035420_ytmj, bv9_206150_sojy, bv2_030730_pdej, bv_016060_zqnj, bv5_117240_yhsk,
bv3_067180_ykdh, bv9_220160_sgim, bv6_148310_mrqn, bv3_052310_pzdn, bv6_135770_znoa, bv9_221330_dohi, bv6_149530_gmai, bv8_183690_topt, bv1_016650_zdjm, bv5_098060_ztie, bv8_189090_ymdt, bv4_087830_axmy, bv6_130130_csik, bv9_216930_ujxp, bv4_085370_qpkj, bv6_131730_ktfi, bv1_002100_xpwe, bv5_121080_kswa, bv6_136570_ussu, bv1_000710_gzum, bv5_103150_modx, bv5_102970_rtmh, bv8_185590_kjww, bv2_032160_yais, bv4_075190_nmxc,
bv9_214520_wfao, bv2_027460_kaij, bv1_014030_kxey, bv5_103930_rote, bv3_049170_fzwg, bv9_220590_ugew, bv2_026050_auen, bv5_101100_qmyk, bv9_213160_nwfq, bv5_111820_qxws, bv5_098330_tmfu, bv4_091170_uzgj, bv5_101610_ghym, bv5_109970_wohc, bv4_078660_owha, bv3_063100_srwc, bv3_063560_grmp, bv4_079930_ydpt, bv3_055010_rpjs, bv6_149600_ioqs, bv1_011370_emye, bv1_000920_frfm, bv4_087910_foda, bv7_160530_fhqt, bv7_175460_pysg,
bv5_108440_uksx, bv2_044160_merq, bv4_083310_gjan, bv9_219400_jqpq, bv8_200700_oahp, bv9_221150_faqz, bv5_099380_mfuw, bv5_113180_cphf, bv6_135980_ejfm, bv5_117200_jrak, bv5_107650_rtjz, bv_007940_niqc, bv_037250_cuww, bv2_041590_swhy, bv3_063680_fuzn, bv7_176610_wytg, bv6_146440_sgie, bv6_155770_mtkq, bv7_166100_gmtn, bv9_213530_hqgr, bv8_193880_gnss, bv3_064370_hfho, bv9_214280_rudo, bv4_081720_yswc, bv9_215730_jzcj,
bv4_090110_msqw, bv6_139630_dixp, bv6_139070_etou, bv5_112900_oxcr, bv9_220910_hogq, bv_013440_egqx, bv_001450_xrfo, bv_004260_grqa, bv9_220150_xkwi, bv8_188120_rrfn, bv4_072400_zmth, bv9_203450_hpcm, bv3_050430_zzru, bv8_193110_hnuk, bv8_198330_isny, bv7_162590_fjgh, bv4_071210_oaua, bv8_184790_ygxh, bv5_101180_jwkx, bv_007280_kgpf, bv5_121960_rkjp, bv_002240_fjuw, bv5_113110_wkdm, bv5_118540_rshm, bv6_135700_gahd,
bv3_067520_ppjj, bv7_170590_mqop, bv6_133490_rmnn, bv5_102300_fghx, bv8_184880_ntjo, bv5_109670_myey, bv6_148980_odns, bv2_024520_zgac, bv1_000720_rktt, bv5_107350_ydma, bv5_113200_zmoe, bv8_200590_ntfp, bv6_131830_sjdh, bv5_111260_qgdi, bv1_000210_pnqr, bv2_042790_cnzf, bv7_156570_pszn, bv2_034420_wgyr, bv8_184420_zwti, bv3_049340_cfxz, bv5_111350_gqhy, bv9_220170_tcdp, bv4_078020_ieaw, bv6_153480_ahsh, bv6_138880_isfm,
bv1_013330_jxeu, bv5_097770_utnr, bv5_106260_djqt, bv9_203480_zcqk, bv3_048660_ficd, bv3_067670_hutq, bv8_185220_npsn, bv5_120840_yshq, bv8_197610_twij, bv7_168790_tsnx, bv5_126270_czqi, bv8_182800_kyga, bv5_102580_pcwh, bv9_224000_xpgi, bv_006770_wdje, bv_008310_tjzx, bv6_142510_gxyp, bv8_196030_asri, bv2_024010_oxac, bv5_105120_cnuu, bv7_177140_sczh, bv8_185150_ziem, bv6_131120_tkyo, bv6_135130_jtuw, bv3_050370_zgpy,
bv3_050750_inhj, bv6_132720_wdsj, bv5_115280_swif, bv9_203460_xdxr, bv7_172770_chra, bv2_046480_yeyr, bv5_103710_xayd, bv9_216650_nkzi, bv6_142990_cmqk, bv2_040650_gupr, bv2_040170_gzha, bv5_103750_ysiz, bv4_073510_dwad, bv8_184800_fure, bv_005060_xrpy, bv6_149010_tgat, bv1_021200_scux, bv8_194780_nemw, bv9_203430_mazy, bv9_204110_nieu, bv_008680_mhfn, bv7_175050_zdxk, bv4_095250_zasw, bv9_225640_dkut, bv7_179950_yosk,
bv8_195400_mhad, bv9_203410_hcfp, bv8_190290_tyoi, bv4_074330_gdnk, bv9_212950_aryc, bv_007640_nnsq, bv7_171890_ygwk, bv1_011390_rigj

Channels (161):
bv1_000310_ofuz, bv4_093190_qpuw, bv7_157750_uhyz, bv7_162170_cqnr, bv8_201020_ughi, bv9_222350_sxit, bv4_090200_eaqg, bv7_171070_ynza, bv5_107810_zkgo, bv1_000790_ykfy, bv1_020290_jpet, bv6_138160_oani, bv6_137880_cttw, bv_018060_xdyc, bv2_045670_wgfx, bv3_064130_qzqg, bv4_077360_rcip, bv2_045260_zeog, bv_008290_khfz, bv7_172350_uupo, bv2_041190_taqt, bv1_014290_iccf, bv2_045250_jxuc, bv1_004520_shpz, bv3_052330_egch,
bv4_090170_aydt, bv6_133720_orxo, bv2_032220_ydno, bv7_173030_ehef, bv6_135940_xasr, bv2_034050_gqeo, bv5_110040_ndkk, bv5_107330_woke, bv_029230_axaz, bv5_106310_yewj, bv9_221250_jhjr, bv9_222100_zpun, bv2_040220_onet, bv6_138150_gkiq, bv9_211510_xaaa, bv6_149730_wmiy, bv9_215640_pjxx, bv5_112550_upqh, bv6_152720_gwhp, bv3_052940_hesw, bv2_036130_dshy, bv5_107570_wewn, bv4_079920_xuwp, bv4_078470_xphc, bv4_083710_zqha,
bv5_106500_pdus, bv8_187700_wjoj, bv6_129790_utgs, bv7_168780_zscw, bv7_166190_cmyu, bv1_004510_fpur, bv4_072850_mfxj, bv2_030870_zoaq, bv7_179430_kowf, bv7_179210_kzkq, bv2_027750_xash, bv2_035730_fzwq, bv3_069870_kqew, bv7_171110_ethm, bv9_223750_rgyf, bv9_207760_emuj, bv9_210760_tnqs, bv1_005640_zdui, bv2_037210_iuuk, bv_003720_jzxs, bv1_000650_phuh, bv5_107800_jecw, bv9_207950_ixem, bv9_214800_iwpe, bv8_188920_dreg,
bv_010790_ieit, bv2_045100_tarh, bv2_047040_fjjf, bv9_221120_pgzt, bv8_202040_fkxj, bv8_184500_zzgu, bv8_185610_gffg, bv4_090180_zssg, bv9_223200_hmzo, bv5_101790_hccf, bv2_040450_ogdm, bv8_188170_uiui, bv9_207940_yige, bv6_135930_aphq, bv_003980_qncf, bv4_077340_doya, bv1_003250_czog, bv7_174560_ynzf, bv_010900_nwjh, bv6_153280_tgjd, bv1_004200_hiix, bv9_202560_mdpu, bv2_045120_urux, bv1_003240_anam, bv2_043240_aada,
bv5_107560_mkim, bv8_185840_hapk, bv6_149710_pnnc, bv3_067710_gghp, bv5_101040_cugy, bv6_134280_knmk, bv9_216550_swfx, bv2_045110_ofku, bv8_192900_ktya, bv1_000200_iemq, bv2_043230_fohn, bv7_162830_fkjn, bv2_027770_aejh, bv5_107600_hcrz, bv6_136460_pmtm, bv6_130920_frdf, bv9_205300_owdw, bv8_195260_ywgq, bv2_024080_gqok, bv9_213920_reke, bv9_213430_wjgt, bv6_142230_psiy, bv3_069690_chur, bv8_187870_rmex, bv5_120390_cyqn,
bv6_137950_sedp, bv1_006290_wfni, bv3_055110_rukx, bv6_143700_ptey, bv9_215660_xswf, bv8_192330_uxda, bv1_004800_nafi, bv6_144160_zztn, bv4_072460_jhsk, bv9_203980_yzjw, bv5_101630_pxat, bv3_054740_riir, bv_002500_dhzq, bv9_207750_rums, bv3_066600_wzxk, bv1_003220_izyj, bv8_188500_rtqy, bv5_110840_fsfm, bv2_044260_yyyp, bv9_208360_ctxw, bv9_204160_rdry, bv_004990_mxdi, bv8_188160_zmwh, bv2_043220_rzpp, bv7_168930_aepg,
bv7_179380_grse, bv9_222800_kttp, bv1_002690_jitd, bv_010800_kmqi, bv1_020830_zjfn, bv5_098460_cpcs, bv4_072450_sdhp, bv2_040000_gqzi, bv9_221230_dkzm, bv5_104450_xunf, bv4_094120_wtmq

Porins (12):
bv1_013290_ixow, bv1_014190_cjgn, bv2_040400_wwnp, bv3_059290_kmdw, bv3_060330_ipeq, bv5_106220_qwtf, bv6_128150_iand, bv6_137620_xasp, bv6_154570_sjpf, bv8_198650_okeh, bv9_202540_dedp, bv9_222990_oeiz

MapMan bin: Solute transport
Identifier: 24
Child terms with annotated genes: Solute transport > primary active transport (145); Solute transport > carrier-mediated transport (683); Solute transport > channels (161); Solute transport > porins (12)
